AGORA2 Lachnospiraceae nov ERR1022343: Urea cycle
Organism: Lachnospiraceae nov ERR1022343
4 reactions and 3 genes.
Reactions are grouped by the subsystem they have in other AGORA2 strains.

1. N-acetylglutamate synthase, EC 2.3.1.1
   Acetyl-CoA + L-glutamate → N-acetyl-L-glutamate(2-) + Coenzyme A + proton  (cytoplasm)
   Genes: ERR1022343.contigs.RAST.CDS.3159

2. N-acetyl-g-glutamyl-phosphate reductase, EC 1.2.1.38
   2-acetamido-5-oxopentanoate + Nicotinamide adenine dinucleotide phosphate + hydrogenphosphate ⇌ N-acetyl-L-gamma-glutamyl phosphate(3-) + proton + Nicotinamide adenine dinucleotide phosphate - reduced  (cytoplasm)
   Genes: ERR1022343.contigs.RAST.CDS.3157

3. L-Glutamate 5-Semialdehyde Dehydratase (Spontaneous)
   L-Glutamate 5-semialdehyde → 1-Pyrroline-5-carboxylate + Water + proton  (cytoplasm)

4. ornithine carbamoyltransferase, EC 2.1.3.3
   Carbamoyl phosphate + Ornithine ⇌ L-citrulline + proton + hydrogenphosphate  (cytoplasm)
   Genes: ERR1022343.contigs.RAST.CDS.2191